L-isoleucine biosynthesis in Streptococcus danieliae

Class: Amino-acid biosynthesis. Proteins placed by automatic annotation (unreviewed entries).

Sub-pathway: L-isoleucine from 2-oxobutanoate
Step 4 of 4: branched-chain-amino-acid transaminase (EC 2.6.1.42). Genes: HZY93_02975 (A0A7Z0LCN3)
  L-valine + 2-oxoglutarate = 3-methyl-2-oxobutanoate + L-glutamate [RHEA:24813]
  L-isoleucine + 2-oxoglutarate = (S)-3-methyl-2-oxopentanoate + L-glutamate [RHEA:24801]
  L-leucine + 2-oxoglutarate = 4-methyl-2-oxopentanoate + L-glutamate [RHEA:18321]
